Caffeine metabolism in Lacrimispora celerecrescens
Subsystem of [Clostridium]_celerecrescens_strain_152B_SEED_model (LuisSoares/MMinte), a genome-scale metabolic model of Lacrimispora celerecrescens. It holds 4 reactions and 3 genes.
The model file names no subsystems; reactions are grouped by the subsystem or pathway that their identifiers have in BiGG, VMH, KEGG or MetaCyc, so a group may be only a fragment of its pathway.

1. 1,7-dimethylxanthine:oxygen oxidoreductase, EC 1.17.3.2
   H2O + O2 + Paraxanthine <-> H2O2 + 1,7-Dimethyluric acid  (cytosol_0)
   Genes: RefSeq.29354.3.JPME01000012.CDS.294370.296496.fwd or RefSeq.29354.3.JPME01000012.CDS.62564.64930.fwd or RefSeq.29354.3.JPME01000010.CDS.269937.272009.rev

2. 1-methylxanthine:oxygen oxidoreductase, EC 1.17.3.2
   H2O + O2 + 1-Methylxanthine <-> H2O2 + 1-Methyluric acid  (cytosol_0)
   Genes: RefSeq.29354.3.JPME01000012.CDS.294370.296496.fwd or RefSeq.29354.3.JPME01000012.CDS.62564.64930.fwd or RefSeq.29354.3.JPME01000010.CDS.269937.272009.rev

3. 7-methylxanthine:oxygen oxidoreductase, EC 1.17.3.2
   H2O + O2 + 7-Methylxanthine <-> H2O2 + 7-Methyluric acid  (cytosol_0)
   Genes: RefSeq.29354.3.JPME01000012.CDS.294370.296496.fwd or RefSeq.29354.3.JPME01000012.CDS.62564.64930.fwd or RefSeq.29354.3.JPME01000010.CDS.269937.272009.rev

4. 3,7-dimethylxanthine:oxygen oxidoreductase, EC 1.17.3.2
   H2O + O2 + Theobromine <-> H2O2 + 3,7-Dimethyluric acid  (cytosol_0)
   Genes: RefSeq.29354.3.JPME01000012.CDS.294370.296496.fwd or RefSeq.29354.3.JPME01000012.CDS.62564.64930.fwd or RefSeq.29354.3.JPME01000010.CDS.269937.272009.rev

Genes: RefSeq.29354.3.JPME01000012.CDS.294370.296496.fwd, RefSeq.29354.3.JPME01000012.CDS.62564.64930.fwd, RefSeq.29354.3.JPME01000010.CDS.269937.272009.rev